# Protein biosynthesis > aminoacyl-tRNA synthetase activities > tyrosine-tRNA ligase

Organism: Durio zibethinus
Source: MapMan bin assignment (PLAZA 5.0)

Genes assigned to this bin (4):
- Duzib160G0388
- Duzib192G0782
- Duzib213G0463
- Duzib213G0639

Identifier: 17.2.21
Parent bin: Protein biosynthesis > aminoacyl-tRNA synthetase activities
